A KEGG organism pathway
Organism: Shewanella psychromarinicola (Prokaryotes > Bacteria > other Gammaproteobacteria > Shewanella)
Derived from the reference map by orthology, which does not show that the pathway is active here.

Genes:
- secY (EGC80_05900): preprotein translocase subunit SecY [K03076]
- secE (EGC80_05735): preprotein translocase subunit SecE [K03073]
- secG (EGC80_21520): preprotein translocase subunit SecG [K03075]
- secD (EGC80_12240): protein translocase subunit SecD [K03072]
- secF (EGC80_12245): protein translocase subunit SecF [K03074]
- yajC (EGC80_12235): preprotein translocase subunit YajC [K03210]
- yidC (EGC80_04935): membrane protein insertase YidC [K03217]
- secA (EGC80_03725): preprotein translocase subunit SecA [K03070; EC 7.4.2.8]
- secB (EGC80_04685): protein-export chaperone SecB [K03071]
- EGC80_10330: signal recognition particle protein [K03106; EC 3.6.5.4]
- ffs (EGC80_12760): signal recognition particle sRNA small type [K01983]
- ftsY (EGC80_03145): signal recognition particle-docking protein FtsY [K03110]
- tatA (EGC80_01995): twin-arginine translocase TatA/TatE family subunit [K03116]
- tatB (EGC80_02000): Sec-independent protein translocase subunit TatB [K03117]
- tatC (EGC80_02005): twin-arginine translocase subunit TatC [K03118]
- lepB (EGC80_10285): signal peptidase I [K03100; EC 3.4.21.89]
- EGC80_10490: lipoprotein signal peptidase [K03101; EC 3.4.23.36]

Name of this pathway: Protein export - Shewanella psychromarinicola
KEGG pathway spsr03060
Class: Genetic Information Processing > Folding, sorting and degradation

The protein export is the active transport of proteins from the cytoplasm to the exterior of the cell, or to the periplasmic compartment in Gram-negative bacteria. The sec dependent pathway is the general protein export system that transports newly synthesized proteins into or across the cell membrane. The translocation channel is formed from a conserved trimeric membrane protein complex, called the Sec61/SecY complex. The twin-arginine translocation (Tat) pathway is another protein transport system that transports folded proteins in bacteria, archaea, and chloroplasts. Many Tat systems comprise three functionally different membrane proteins, TatA, TatB, and TatC, but TatA and TatE seem to have overlapping functions, with TatA having by far the more important role.
